# Pentose phosphate pathway - Ktedonobacteria bacterium brp13
KEGG pathway kbb00030
Organism: Ktedonobacteria bacterium brp13 (Prokaryotes > Bacteria > Chloroflexota > unclassified Ktedonobacteria)
Genes are placed on KEGG's reference pathway by orthology. The organism may not use every step.
Class: Metabolism > Carbohydrate metabolism

The pentose phosphate pathway is a process of glucose turnover that produces NADPH as reducing equivalents and pentoses as essential parts of nucleotides. There are two different phases in the pathway. One is irreversible oxidative phase in which glucose-6P is converted to ribulose-5P by oxidative decarboxylation, and NADPH is generated. The other is reversible non-oxidative phase in which phosphorylated sugars are interconverted to generate xylulose-5P, ribulose-5P, and ribose-5P. Phosphoribosyl pyrophosphate (PRPP) formed from ribose-5P is an activated compound used in the biosynthesis of histidine and purine/pyrimidine nucleotides. This pathway map also shows the Entner-Doudoroff pathway where 6-P-gluconate is dehydrated and then cleaved into pyruvate and glyceraldehyde-3P.

## Pentose phosphate pathway (Pentose phosphate cycle) (module M00004, complete in this genome)
Step 1: beta-D-Glucose 6-phosphate => D-Glucono-1,5-lactone 6-phosphate. beta-D-Glucose 6-phosphate + NADP+ <=> D-Glucono-1,5-lactone 6-phosphate + NADPH + H+ (R02736, EC 1.1.1.363, 1.1.1.49). Catalysed by glucose-6-phosphate 1-dehydrogenase: zwf_1 (ccbrp13_28760), zwf_2 (ccbrp13_66460). Alternatively: beta-D-Glucose 6-phosphate + NAD+ <=> D-Glucono-1,5-lactone 6-phosphate + NADH + H+ (R10907, EC 1.1.1.363). Catalysed by glucose-6-phosphate 1-dehydrogenase: zwf_1, zwf_2.
Step 2: D-Glucono-1,5-lactone 6-phosphate => 6-Phospho-D-gluconate. D-Glucono-1,5-lactone 6-phosphate + H2O <=> 6-Phospho-D-gluconate (R02035, EC 3.1.1.31). Catalysed by 6-phosphogluconolactonase: ccbrp13_28780; 6-phosphogluconolactonase: ccbrp13_27960.
Step 3: 6-Phospho-D-gluconate => D-Ribulose 5-phosphate. 6-Phospho-D-gluconate + NADP+ <=> D-Ribulose 5-phosphate + CO2 + NADPH + H+ (R01528, EC 1.1.1.44). Catalysed by 6-phosphogluconate dehydrogenase: ccbrp13_09820. Alternatively: 6-Phospho-D-gluconate + NAD+ <=> D-Ribulose 5-phosphate + CO2 + NADH + H+ (R10221, EC 1.1.1.343). Catalysed by 6-phosphogluconate dehydrogenase: ccbrp13_09820.
Step 4: D-Ribulose 5-phosphate <=> D-Xylulose 5-phosphate (R01529, EC 5.1.3.1). Catalysed by ribulose-phosphate 3-epimerase: rpe (ccbrp13_28790), ccbrp13_31250.
Step 5: From the product of step 3: D-Ribulose 5-phosphate <=> D-Ribose 5-phosphate. D-Ribose 5-phosphate <=> D-Ribulose 5-phosphate (R01056, EC 5.3.1.6). Catalysed by ribose 5-phosphate isomerase A: rpiA (ccbrp13_28280).
Step 6: D-Ribose 5-phosphate + D-Xylulose 5-phosphate <=> Sedoheptulose 7-phosphate + D-Glyceraldehyde 3-phosphate. Sedoheptulose 7-phosphate + D-Glyceraldehyde 3-phosphate <=> D-Ribose 5-phosphate + D-Xylulose 5-phosphate (R01641, EC 2.2.1.1). Catalysed by transketolase: ccbrp13_04600, ccbrp13_23700, tkt (ccbrp13_28740).
Step 7: Sedoheptulose 7-phosphate + D-Glyceraldehyde 3-phosphate <=> D-Erythrose 4-phosphate + D-Fructose 6-phosphate (R08575, EC 2.2.1.2). Catalysed by transaldolase: ccbrp13_28750.
Step 8: D-Erythrose 4-phosphate + D-Xylulose 5-phosphate <=> D-Fructose 6-phosphate + D-Glyceraldehyde 3-phosphate. D-Fructose 6-phosphate + D-Glyceraldehyde 3-phosphate <=> D-Erythrose 4-phosphate + D-Xylulose 5-phosphate (R01067, EC 2.2.1.1). Catalysed by transketolase: ccbrp13_04600, ccbrp13_23700, tkt.
Step 9: D-Fructose 6-phosphate <=> alpha-D-Glucose 6-phosphate. alpha-D-Glucose 6-phosphate <=> D-Fructose 6-phosphate (R13199, EC 5.3.1.9). Catalysed by glucose-6-phosphate isomerase: pgi (ccbrp13_18340).
Step 10: alpha-D-Glucose 6-phosphate <=> beta-D-Glucose 6-phosphate (R02739, EC 5.3.1.9). Catalysed by glucose-6-phosphate isomerase: pgi.

## Further reactions
D-Fructose 6-phosphate => D-Fructose 1,6-bisphosphate. ATP + D-Fructose 6-phosphate <=> ADP + D-Fructose 1,6-bisphosphate (R00756, EC 2.7.1.11). Catalysed by ATP-dependent phosphofructokinase / diphosphate-dependent phosphofructokinase: ccbrp13_06180, pfp (ccbrp13_65260).
D-Fructose 1,6-bisphosphate <=> D-Glyceraldehyde 3-phosphate. D-Fructose 1,6-bisphosphate <=> Glycerone phosphate + D-Glyceraldehyde 3-phosphate (R01068, EC 4.1.2.13). Catalysed by fructose-bisphosphate aldolase, class I: fbaB (ccbrp13_59580).
2-Dehydro-3-deoxy-6-phospho-D-gluconate <=> D-Glyceraldehyde 3-phosphate + Pyruvate (R05605, EC 4.1.2.14). Catalysed by 2-dehydro-3-deoxyphosphogluconate aldolase / (4S)-4-hydroxy-2-oxoglutarate aldolase: ccbrp13_32100.
D-Ribose 5-phosphate <=> 5-Phospho-alpha-D-ribose 1-diphosphate. ATP + D-Ribose 5-phosphate <=> AMP + 5-Phospho-alpha-D-ribose 1-diphosphate (R01049, EC 2.7.6.1). Catalysed by ribose-phosphate pyrophosphokinase: ccbrp13_42980, prsA (ccbrp13_44750).
2-Dehydro-3-deoxy-D-gluconate => 2-Dehydro-3-deoxy-6-phospho-D-gluconate. ATP + 2-Dehydro-3-deoxy-D-gluconate <=> ADP + 2-Dehydro-3-deoxy-6-phospho-D-gluconate (R01541, EC 2.7.1.45). Catalysed by 2-dehydro-3-deoxygluconokinase: ccbrp13_32090.
D-Xylulose 5-phosphate => D-Glyceraldehyde 3-phosphate. D-Xylulose 5-phosphate + Orthophosphate <=> Acetyl phosphate + D-Glyceraldehyde 3-phosphate + H2O (R01621, EC 4.1.2.9). Catalysed by xylulose-5-phosphate/fructose-6-phosphate phosphoketolase: ccbrp13_10900, ccbrp13_66670, ccbrp13_69800.
D-Fructose 6-phosphate <=> D-Fructose 1,6-bisphosphate. Diphosphate + D-Fructose 6-phosphate <=> Orthophosphate + D-Fructose 1,6-bisphosphate (R00764, EC 2.7.1.90). Catalysed by ATP-dependent phosphofructokinase / diphosphate-dependent phosphofructokinase: ccbrp13_06180, pfp.
D-Fructose 1,6-bisphosphate => D-Fructose 6-phosphate. D-Fructose 1,6-bisphosphate + H2O <=> D-Fructose 6-phosphate + Orthophosphate (R00762, EC 3.1.3.11). Catalysed by fructose-1,6-bisphosphatase II: ccbrp13_26170.
alpha-D-Glucose 6-phosphate <=> beta-D-Fructose 6-phosphate (R02740, EC 5.3.1.9). Catalysed by glucose-6-phosphate isomerase: pgi.
D-Gluconic acid => 6-Phospho-D-gluconate. ATP + D-Gluconic acid <=> ADP + 6-Phospho-D-gluconate (R01737, EC 2.7.1.12). Catalysed by gluconokinase: ccbrp13_36640.
D-Ribose <=> D-Ribose 5-phosphate. ATP + D-Ribose <=> ADP + D-Ribose 5-phosphate (R01051, EC 2.7.1.15). Catalysed by ribokinase: rbsK_1 (ccbrp13_17560), rbsK_2 (ccbrp13_54360).
alpha-D-Ribose 1-phosphate <=> D-Ribose 5-phosphate (R01057, EC 5.4.2.7). Catalysed by phosphopentomutase: deoB (ccbrp13_65250).
beta-D-Glucose <=> D-Glucono-1,5-lactone. beta-D-Glucose + NAD+ <=> D-Glucono-1,5-lactone + NADH + H+ (R01520, EC 1.1.1.47). Catalysed by glucose 1-dehydrogenase: gdh (ccbrp13_06640).
beta-D-Glucose <=> D-Glucono-1,5-lactone. beta-D-Glucose + NADP+ <=> D-Glucono-1,5-lactone + NADPH + H+ (R01521, EC 1.1.1.47). Catalysed by glucose 1-dehydrogenase: gdh.
2-Deoxy-D-ribose 1-phosphate <=> 2-Deoxy-D-ribose 5-phosphate (R02749, EC 5.4.2.7). Catalysed by phosphopentomutase: deoB.
2-Deoxy-D-ribose 5-phosphate <=> D-Glyceraldehyde 3-phosphate. 2-Deoxy-D-ribose 5-phosphate <=> D-Glyceraldehyde 3-phosphate + Acetaldehyde (R01066, EC 4.1.2.4). Catalysed by deoxyribose-phosphate aldolase: ccbrp13_01640.
Deoxyribose <=> 2-Deoxy-D-ribose 5-phosphate. 2-Deoxy-D-ribose 5-phosphate + ADP <=> Deoxyribose + ATP (R02750, EC 2.7.1.15). Catalysed by ribokinase: rbsK_1, rbsK_2.

## Other genes on the map
ccbrp13_35000: glucose dehydrogenase [K22969; EC 1.1.1.47]

## Modules complete in this genome
Pentose phosphate pathway (Pentose phosphate cycle) (M00004)
PRPP biosynthesis, ribose-5P => PRPP (M00005)
Pentose phosphate pathway, oxidative phase, glucose-6P => ribulose-5P (M00006)
Pentose phosphate pathway, non-oxidative phase, fructose-6P => ribose-5P (M00007)
